Reactions with no subsystem in [Eubacterium] rectale (metagenomic species pangenome msp_0068) (part 1 of 3)
Subsystem of Gut microbiome atlas model msp_0068, a genome-scale metabolic model of [Eubacterium] rectale (metagenomic species pangenome msp_0068). It holds 514 reactions.

1. Raffinose:raffinose alpha-D-galactosyltransferase (rxn00031), EC 2.4.1.166
   2 Melitose ⇌ Sucrose + 1F-alpha-D-Galactosylraffinose  (cytosol)

2. Triphosphate phosphohydrolase (rxn00106), EC 3.6.1.25, 3.6.1.1
   Phosphate + PPi → H2O + Triphosphate  (cytosol)

3. ATP:polyphosphate phosphotransferase (rxn00104), EC 2.7.4.1
   ADP + H+ + Triphosphate → ATP + PPi  (cytosol)

4. adenylate kinase (Inorganic triphosphate) (rxn10052), EC 2.7.4.3
   AMP + H+ + Triphosphate ⇌ ADP + PPi  (cytosol)

5. Adenosine 3',5'-bisphosphate 3'(2')-phosphohydrolase (rxn00137), EC 3.1.3.7
   H2O + Adenosine 3-5-bisphosphate → Phosphate + AMP + H+  (cytosol)

6. S-Adenosyl-L-homocysteine aminohydrolase (rxn00142), EC 3.5.4.28
   NH3 + S-Inosyl-L-homocysteine → H2O + S-Adenosyl-homocysteine + H+  (cytosol)

7. S-Adenosyl-L-methionine:uroporphyrin-III C-methyltransferase (rxn02776), EC 2.1.1.107
   2 S-Adenosyl-L-methionine + 2 H+ + Uroporphyrin III ⇌ 2 S-Adenosyl-homocysteine + Sirohydrochlorin  (cytosol)

8. S-adenosyl-L-methionine:arsenite As-methyltransferase (rxn04009), EC 2.1.1.137
   S-Adenosyl-L-methionine + Arsenite ⇌ S-Adenosyl-homocysteine + 2 H+ + Methylarsonate  (cytosol)

9. S-adenosyl-L-methionine:cobalt-factor-II C20-methyltransferase (rxn04046), EC 2.1.1.151
   S-Adenosyl-L-methionine + Cobalt-precorrin 2 ⇌ S-Adenosyl-homocysteine + H+ + Cobalt-precorrin 3  (cytosol)

10. uroporphyrinogen methyltransferase (rxn09557), EC 2.1.1.107
   2 S-Adenosyl-L-methionine + UroporphyrinogenIII ⇌ 2 S-Adenosyl-homocysteine + 4 H+ + Sirohydrochlorin  (cytosol)

11. sirohydrochlorin ferrochelatase (rxn12221)
   Fe2+ + Sirohydrochlorin ⇌ 2 H+ + Siroheme  (cytosol)

12. Biomass_Bacteria
   54.613 H2O + 59.98 ATP + 0.001787 NAD + 4.5e-05 NADH + 0.000335 NADPH + 0.000112 NADP + 0.000168 CoA + 0.01128 NH3 + 0.000223 FAD + 0.000223 Pyridoxal phosphate + 0.000223 S-Adenosyl-L-methionine + 0.000279 Acetyl-CoA + 0.2557 L-Glutamate + 0.000223 Heme + 0.003008 Mn2+ + 0.5953 Glycine + 0.003008 Zn2+ + 0.4991 L-Alanine + 0.2091 GTP + 0.3334 L-Lysine + 0.2342 L-Aspartate + 0.000223 GSH + 0.00376 Sulfate + 0.2874 L-Arginine + 0.1298 CTP + 0.2557 L-Glutamine + 0.2097 L-Serine + 0.000223 TPP + 0.003008 Cu2+ + 0.1493 L-Methionine + 0.1401 UTP + 0.004512 Ca2+ + 0.05523 L-Tryptophan + 0.18 L-Phenylalanine + 0.134 L-Tyrosine + 3.1e-05 Malonyl-CoA + 9.8e-05 Succinyl-CoA + 0.08899 L-Cysteine + 0.000223 Tetrahydrofolate + 0.004512 Cl- + 0.4378 L-Leucine + 0.02481 dATP + 0.03327 Putrescine + 0.0921 L-Histidine + 0.000223 5-10-Methylenetetrahydrofolate + 0.2148 L-Proline + 0.2342 L-Asparagine + 0.003008 Co2+ + 0.4119 L-Valine + 0.2465 L-Threonine + 0.000223 10-Formyltetrahydrofolate + 0.000223 Chorismate + 0.000223 Riboflavin + 0.02561 dGTP + 0.007519 Mg + 0.006744 Spermidine + 0.2823 L-Isoleucine + 0.000223 5-Methyltetrahydrofolate + 0.02561 dCTP + 0.02481 TTP + 0.000223 Siroheme + 5.5e-05 Bactoprenyl diphosphate + 0.006767 Fe2+ + 0.006767 fe3 + 0.001345 two linked disacharide tripeptide murein units (uncrosslinked, middle of chain) + 0.000605 two disacharide linked murein units, tripeptide crosslinked tetrapeptide (A2pm->D-ala) (middle of chain) + 0.005381 two linked disacharide tetrapeptide murein units (uncrosslinked, middle of chain) + 0.005448 two disacharide linked murein units, tetrapeptide corsslinked tetrapeptide (A2pm->D-ala) (middle of chain) + 0.000673 three disacharide linked murein units (tetrapeptide crosslinked tetrapeptide (A2pm->D-ala) & tetrapeptide corsslinked tetrapeptide (A2pm->D-ala)) (middle of chain) → 59.81 ADP + 58.8062 Phosphate + 0.7498 PPi + 59.81 H+ + Biomass  (cytosol)

13. ATP:D-fructose 6-phosphotransferase (rxn00547), EC 2.7.1.1, 2.7.1.4
   ATP + D-Fructose → ADP + D-fructose-6-phosphate  (cytosol)

14. Pyrophosphate:D-fructose-6-phosphate 1-phosphotransferase (rxn00551), EC 2.7.1.90
   PPi + D-fructose-6-phosphate → Phosphate + H+ + D-fructose-1,6-bisphosphate  (cytosol)

15. CTP:D-fructose-6-phosphate 1-phosphotransferase (rxn00554), EC 2.7.1.11
   CTP + D-fructose-6-phosphate → CDP + D-fructose-1,6-bisphosphate  (cytosol)

16. CTP:pyruvate O2-phosphotransferase (rxn00411), EC 2.7.1.40
   Phosphoenolpyruvate + CDP → Pyruvate + CTP  (cytosol)

17. Cystathionine L-homocysteine-lyase (deaminating) (rxn00950), EC 4.4.1.8
   H2O + Cystathionine ⇌ NH3 + Pyruvate + Homocysteine  (cytosol)

18. 2-Acetolactate pyruvate-lyase (carboxylating) (rxn02185), EC 2.2.1.6
   TPP + ALCTT ⇌ Pyruvate + 2-Hydroxyethyl-ThPP  (cytosol)

19. (2S)-2-{[1-(R)-carboxyethyl]amino}pentanoate dehydrogenase (NAD+, (rxn02650), EC 1.5.1.28
   NADH + Pyruvate + H+ + L-Norvaline → H2O + NAD + (2S)-2-{[1-(R)-Carboxyethyl]amino}pentanoate  (cytosol)

20. rxn05938, EC 1.2.7.1
   CoA + Pyruvate + Oxidizedferredoxin → CO2 + Acetyl-CoA + H+ + Reducedferredoxin  (cytosol)

21. Acetyl-CoA:maltose O-acetyltransferase (rxn01133), EC 2.3.1.79
   Acetyl-CoA + Maltose → CoA + Acetyl-maltose  (cytosol)

22. Acetyl-CoA:kanamycin-B N6'-acetyltransferase (rxn01379), EC 2.3.1.82
   Acetyl-CoA + Bekanamycin → CoA + H+ + N6'-Acetylkanamycin-B  (cytosol)

23. Acetyl-CoA:chloramphenicol O3-acetyltransferase (rxn02199), EC 2.3.1.28
   Acetyl-CoA + Chloramphenicol → CoA + Chloramphenicol 3-acetate  (cytosol)

24. Acyl-CoA:beta-D-galactoside 6-acetyltransferase (rxn06190), EC 2.3.1.18
   Acetyl-CoA + beta-D-Galactoside → CoA + 6-Acetyl-beta-D-galactoside  (cytosol)

25. Acetyl-CoA:carbon-dioxide ligase (ADP-forming) (rxn06673), EC 6.4.1.2
   Acetyl-CoA + Carboxybiotin-carboxyl-carrier protein → Malonyl-CoA + Holo-[carboxylase]  (cytosol)

26. D-glucose O-acetyltransferase (rxn08607), EC 2.3.1.79
   Acetyl-CoA + D-Glucose → CoA + 6-Acetyl-D-glucose  (cytosol)

27. Spermidine acetyltransferase (N8) (rxn09265), EC 2.3.1.57
   Acetyl-CoA + Spermidine → CoA + H+ + N8-Acetylspermidine  (cytosol)

28. Spermidine acetyltransferase (spermine) (rxn09949), EC 2.3.1.57
   2 Acetyl-CoA + Spermine → 2 CoA + 2 H+ + N1,N12-Diacetylspermine  (cytosol)

29. alpha-ketoglutarate:CoA ligase (rxn10434), EC 4.1.3.-
   Acetyl-CoA + 2-Oxoglutarate → CoA + H+ + trans-homoaconitate  (cytosol)

30. Acetyl-CoA:histone acetyltransferase (rxn11984), EC 2.3.1.48
   Acetyl-CoA + Histone-L-lysine → CoA + Acetylhistone  (cytosol)

31. acetyl-CoA:phosphinothricin N-acetyltransferase (rxn14279), EC 2.3.1.183
   Acetyl-CoA + Phosphinothricin ⇌ CoA + N-Acetylphinothricin  (cytosol)

32. L-Glutamate:ferredoxin oxidoreductase (transaminating) (rxn05760), EC 1.4.7.1
   2 L-Glutamate + Oxidizedferredoxin ⇌ 2-Oxoglutarate + L-Glutamine + 2 H+ + Reducedferredoxin  (cytosol)

33. 4-Hydroxy-L-glutamate:2-oxoglutarate aminotransferase (rxn02339), EC 2.6.1.23, 2.6.1.1
   2-Oxoglutarate + 4-Hydroxy-L-glutamate ⇌ L-Glutamate + 4-Hydroxy-2-oxoglutarate  (cytosol)

34. 10-Formyltetrahydrofolate:L-glutamate ligase (ADP-forming) (rxn01210), EC 6.3.2.12, 6.3.2.17
   ATP + L-Glutamate + 10-Formyltetrahydrofolate → ADP + Phosphate + H+ + 10-Formyl-THF-L-glutamate  (cytosol)

35. 10-Formyltetrahydrofolyl L-glutamate:L-glutamate gamma-ligase (rxn06882), EC 6.3.2.17
   ATP + L-Glutamate + 10-Formyl-THF-L-glutamate → ADP + Phosphate + H+ + 10-Formyl-THF-polyglutamate  (cytosol)

36. D-Lysine:2-oxoglutarate aminotransferase (rxn11943), EC 2.6.1.21
   2-Oxoglutarate + D-Lysine ⇌ L-Glutamate + 2-Oxo-6-aminocaproate  (cytosol)

37. Oxalosuccinate:NADP+ oxidoreductase (decarboxylating) (rxn05794), EC 1.1.1.42
   NADPH + CO2 + 2-Oxoglutarate → NADP + 2 H+ + Oxalosuccinate  (cytosol)

38. 2-oxoglutarate synthase (rev) (rxn05939), EC 1.2.7.3
   CO2 + H+ + Succinyl-CoA + Reducedferredoxin ⇌ CoA + 2-Oxoglutarate + Oxidizedferredoxin  (cytosol)

39. rxn11732, EC 1.1.1.95
   NADH + 2-Oxoglutarate + H+ → NAD + 2-Hydroxyglutarate  (cytosol)

40. Reduced ferredoxin:H+ oxidoreductase (rxn05759), EC 1.12.7.2
   2 Oxidizedferredoxin + H2 → 2 H+ + 2 Reducedferredoxin  (cytosol)

41. Hydrogen-sulfide:ferredoxin oxidoreductase (rxn05902), EC 1.8.7.1
   7 H+ + Sulfite + 3 Reducedferredoxin → 3 H2O + H2S + 3 Oxidizedferredoxin  (cytosol)

42. Ferredoxin:NADP+ oxidoreductase (rxn05937), EC 1.18.1.2
   NADP + H+ + Reducedferredoxin ⇌ NADPH + Oxidizedferredoxin  (cytosol)

43. 2-oxobutanoate:ferredoxin 2-oxidoreductase (CoA-propionylating) (rxn05940), EC 1.2.7.1, 1.2.7.2
   CoA + 2-Oxobutyrate + Oxidizedferredoxin ⇌ CO2 + H+ + Propionyl-CoA + Reducedferredoxin  (cytosol)

44. Hydrogen-sulfide:ferredoxin oxidoreductase (rxn11987), EC 1.8.7.1
   3 H2O + Selenide + 6 Oxidizedferredoxin ⇌ 6 H+ + Selenite + 6 Reducedferredoxin  (cytosol)

45. AMP,sulfite:(acceptor) oxidoreductase (rxn03371), EC 1.8.99.2
   AMP + Cytochrome c3+ + Selenite → 2 H+ + Cytochrome c2+ + Adenylylselenate  (cytosol)

46. AMP,sulfite:(acceptor) oxidoreductase (rxn13994), EC 1.8.99.2
   2 Cytochrome c2+ + Adenylylselenate → AMP + 2 Cytochrome c3+ + Selenite  (cytosol)

47. Nitrite:(acceptor) oxidoreductase (rxn14173), EC 1.7.99.4
   2 H+ + 2 Cytochrome c2+ + Nitrate → H2O + Nitrite + 2 Cytochrome c3+  (cytosol)

48. ATP:adenylylsulfate 3'-phosphotransferase (rxn03372), EC 2.7.1.25
   ATP + Adenylylselenate ⇌ ADP + H+ + 3'-Phosphoadenylylselenate  (cytosol)

49. Phosphoenolpyruvate:protein-L-histidine N-pros-phosphotransferase (rxn06200), EC 2.7.3.9
   Pyruvate + H+ + Protein N-pros-phosphohistidine → Phosphoenolpyruvate + Protein histidine  (cytosol)

50. UTP:pyruvate O2-phosphotransferase (rxn00460), EC 2.7.1.40
   UDP + Phosphoenolpyruvate → Pyruvate + UTP  (cytosol)

51. PDH2 (rxn10951), EC 1.2.7.1
   CoA + Pyruvate + FMN + H+ → CO2 + Acetyl-CoA + FMNH2  (cytosol)

52. TMDSf (rxn11007), EC 2.1.1.45
   5-10-Methylenetetrahydrofolate + dUMP + FMNH2 ⇌ FMN + Tetrahydrofolate + dTMP  (cytosol)

53. 5,6,7,8-Tetrahydrofolate:NAD+ oxidoreductase (rxn00685), EC 1.5.1.3
   NAD + Tetrahydrofolate → NADH + 3 H+ + Folate  (cytosol)

54. 5,6,7,8-Tetrahydrofolate:NADP+ oxidoreductase (rxn00687), EC 1.5.1.3
   NADP + Tetrahydrofolate → NADPH + 3 H+ + Folate  (cytosol)

55. rxn90004, EC 2.7.1.40
   Pyruvate + dCTP ⇌ Phosphoenolpyruvate + dCDP  (cytosol)

56. ITP:pyruvate O2-phosphotransferase (rxn00517), EC 2.7.1.40
   Phosphoenolpyruvate + IDP → Pyruvate + ITP  (cytosol)

57. rxn90005, EC 2.7.1.40
   Pyruvate + TTP ⇌ Phosphoenolpyruvate + dTDP  (cytosol)

58. ITP:D-fructose-6-phosphate 1-phosphotransferase (rxn00557), EC 2.7.1.11
   ITP + D-fructose-6-phosphate → IDP + D-fructose-1,6-bisphosphate  (cytosol)

59. adentylate kinase (ITP) (rxn08067), EC 2.7.4.3
   AMP + ITP ⇌ ADP + IDP  (cytosol)

60. ITP:Sedoheptulose 7-phosphate 1-phosphotransferase (rxn01348), EC 2.7.1.11
   ITP + Sedoheptulose7-phosphate → IDP + Sedoheptulose 1,7-bisphosphate  (cytosol)

61. UTP:D-fructose-6-phosphate 1-phosphotransferase (rxn00556), EC 2.7.1.11
   UTP + D-fructose-6-phosphate → UDP + D-fructose-1,6-bisphosphate  (cytosol)

62. UTP:Sedoheptulose 7-phosphate 1-phosphotransferase (rxn01347), EC 2.7.1.11
   UTP + Sedoheptulose7-phosphate → UDP + Sedoheptulose 1,7-bisphosphate  (cytosol)

63. UDP-N-acetylglucosamine diphosphorylase (rxn09486), EC 2.7.7.23
   UTP + N-Acetyl-D-glucosamine1-phosphate ⇌ PPi + UDP-N-acetyl-D-galactosamine  (cytosol)

64. UDP-N-acetyl-D-galactosamine:D-glucuronyl-N-acetyl-1,3-beta-D- (rxn06741), EC 2.4.1.175
   UDP-N-acetyl-D-galactosamine + D-Glucuronyl-N-acetyl-1,3-beta-D-galactosaminylproteoglycan ⇌ UDP + N-Acetyl-beta-D-galactosaminyl-1,4-beta-D-glucuronyl-N-acetyl-1,3- beta-D-galactosaminylproteoglycan  (cytosol)

65. UDP-N-acetyl-D-galactosamine pyrophosphohydrolase (periplasm) (rxn09340), EC 3.6.1.45
   H2O + UDP-N-acetyl-D-galactosamine → UMP + N-Acetyl-D-galactosamine 1-phosphate  (cytosol)

66. UDPMurAc(oyl-L-Ala-D-gamma-Glu-L-Lys-D-Ala-D-Ala):undecaprenyl- (rxn03902), EC 2.7.8.13
   Undecaprenylphosphate + UDP-N-acetylmuramoyl-L-alanyl-D-glutamyl-L-lysyl-D-alanyl-D-alanine ⇌ UMP + N-acetylmuramoyl-L-alanyl-D-glutamyl-L-lysyl-D-alanyl-D-alanine-diphosphoundecaprenol  (cytosol)

67. UDP-N-acetylglucosamine-N-acetylmuramyl-(pentapeptide)pyrophosphoryl-undecaprenol N-acetylglucosamine transferase (rxn03405), EC 2.4.1.227
   UDP-N-acetylglucosamine + N-acetylmuramoyl-L-alanyl-D-glutamyl-L-lysyl-D-alanyl-D-alanine-diphosphoundecaprenol ⇌ UDP + Undecaprenyl-diphospho-N-acetylmuramoyl-(N-acetylglucosamine)-L-alanyl-D-glutamyl-L-lysyl-D-alanyl-D-alanine  (cytosol)

68. Undecaprenyl-diphospho-N-acetylmuramoyl-(N-acetylglucosamine)- (rxn03406), EC 6.3.1.2
   ATP + NH3 + Undecaprenyl-diphospho-N-acetylmuramoyl-(N-acetylglucosamine)-L-alanyl-D-glutamyl-L-lysyl-D-alanyl-D-alanine → ADP + Phosphate + H+ + Undecaprenyl-diphospho-N-acetylmuramoyl-(N-acetylglucosamine)-L-alanyl-D-glutaminyl-L-lysyl-D-alanyl-D-alanine  (cytosol)

69. L-Alanyl-tRNA:UDP-N-acetylmuramoyl-L-alanyl-D-glutamyl-L-lysyl-D- (rxn06836), EC 2.3.2.10
   Undecaprenyl-diphospho-N-acetylmuramoyl-(N-acetylglucosamine)-L-alanyl-D-glutaminyl-L-lysyl-D-alanyl-D-alanine + 5 Glycyl-tRNA(Gly) → 5 H+ + Undecaprenyl-diphospho-N-acetylmuramoyl-(N-acetylglucosamine)-L- alanyl-D-glutaminyl-L-lysyl-(glycyl)5-D-alanyl-D-alanine + 5 tRNA(Gly)  (cytosol)

70. L-Alanyl-tRNA:UDP-N-acetylmuramoyl-L-alanyl-D-glutamyl-L-lysyl-D- (rxn06837), EC 2.3.2.10
   4 H+ + Undecaprenyl-diphospho-N-acetylmuramoyl-(N-acetylglucosamine)-L- alanyl-D-isoglutaminyl-L-lysyl-(glycyl)5-D-alanyl-D-alanine + 5 tRNA(Gly) → Undecaprenyl-diphospho-N-acetylmuramoyl-(N-acetylglucosamine)-L-alanyl-D-isoglutaminyl-L-lysyl-D-alanyl-D-alanine + 5 Glycyl-tRNA(Gly)  (cytosol)

71. L-Alanyl-tRNA:UDP-N-acetylmuramoyl-L-alanyl-D-glutamyl-L-lysyl-D- (rxn06838), EC 2.3.2.10
   Undecaprenyl-diphospho-N-acetylmuramoyl-(N-acetylglucosamine)-L-alanyl-D-glutaminyl-meso-2,6-diaminopimeloyl-D-alanyl-D-alanine + 5 Glycyl-tRNA(Gly) → 5 H+ + Undecaprenyl-diphospho-N-acetylmuramoyl-(N-acetylglucosamine)-L- alanyl-D-glutaminyl-meso-2,6-diaminopimeloyl-(glycyl)5-D-alanyl-D- alanine + 5 tRNA(Gly)  (cytosol)

72. N-acetyl-D-galactosamine 1-phosphatase (periplasm) (rxn08035), EC 3.1.3.10
   H2O + N-Acetyl-D-galactosamine 1-phosphate → Phosphate + H+ + N-Acetyl-D-chondrosamine  (cytosol)

73. (S)-2-Aceto-2-hydroxybutanoate pyruvate-lyase (carboxylating) (rxn03194), EC 2.2.1.6
   2-Oxobutyrate + 2-Hydroxyethyl-ThPP → TPP + 2-Aceto-2-hydroxybutanoate  (cytosol)

74. D-xylulose-5-phosphate:thiamin diphosphate (rxn04676), EC 2.2.1.1, 2.2.1.3
   TPP + D-Xylulose5-phosphate ⇌ Glyceraldehyde3-phosphate + 2-(1,2-Dihydroxyethyl)-TPP  (cytosol)

75. D-Sedoheptulose-7-phosphate:thiamin diphosphate (rxn04678), EC 2.2.1.1
   TPP + Sedoheptulose7-phosphate ⇌ ribose-5-phosphate + 2-(1,2-Dihydroxyethyl)-TPP  (cytosol)

76. CTP:Sedoheptulose 7-phosphate 1-phosphotransferase (rxn01346), EC 2.7.1.11
   CTP + Sedoheptulose7-phosphate → CDP + Sedoheptulose 1,7-bisphosphate  (cytosol)

77. CTP:N-acylneuraminate cytidylyltransferase (rxn01892), EC 2.7.7.43
   CTP + N-Acylneuraminate → PPi + CMP-N-acylneuraminate  (cytosol)

78. CDP-diacylglycerol synthetase (n-C12:0) (rxn08306), EC 2.7.7.41
   CTP + 1,2-didodecanoyl-sn-glycerol 3-phosphate ⇌ PPi + CDP-1,2-didodecanoylglycerol  (cytosol)

79. Phosphatidylglycerol synthase (n-C12:0) (rxn09108), EC 2.7.8.5
   Glycerol-3-phosphate + CDP-1,2-didodecanoylglycerol ⇌ CMP + Phosphatidylglycerophosphate didodecanoyl  (cytosol)

80. phosphatidylglycerol phosphate phosphatase (n-C14:0) (rxn09101), EC 3.1.3.27
   H2O + Phosphatidylglycerophosphate didodecanoyl → Phosphate + H+ + Phosphatidylglycerol didodecanoyl  (cytosol)

81. Phosphatidylserine syntase (n-C12:0) (rxn09205), EC 2.7.8.8
   L-Serine + CDP-1,2-didodecanoylglycerol → CMP + H+ + phosphatidylserine didodecanoyl  (cytosol)

82. Phosphatidylserine decarboxylase (n-C12:0) (rxn09197), EC 4.1.1.65
   2 H+ + phosphatidylserine didodecanoyl ⇌ CO2 + phosphatidylethanolamine didodecanoyl  (cytosol)

83. CDP-diacylglycerol synthetase (n-C14:0) (rxn08307), EC 2.7.7.41
   CTP + 1,2-ditetradecanoyl-sn-glycerol 3-phosphate ⇌ PPi + CDP-1,2-ditetradecanoylglycerol  (cytosol)

84. Phosphatidylglycerol synthase (n-C14:0) (rxn09109), EC 2.7.8.5
   Glycerol-3-phosphate + CDP-1,2-ditetradecanoylglycerol ⇌ CMP + Phosphatidylglycerophosphate ditetradecanoyl  (cytosol)

85. phosphatidylglycerol phosphate phosphatase (n-C14:0) (rxn09102), EC 3.1.3.27
   H2O + Phosphatidylglycerophosphate ditetradecanoyl → Phosphate + H+ + Phosphatidylglycerol ditetradecanoyl  (cytosol)

86. Phosphatidylserine syntase (n-C14:0) (rxn09206), EC 2.7.8.8
   L-Serine + CDP-1,2-ditetradecanoylglycerol → CMP + H+ + phosphatidylserine ditetradecanoyl  (cytosol)

87. Phosphatidylserine decarboxylase (n-C14:0) (rxn09198), EC 4.1.1.65
   2 H+ + phosphatidylserine ditetradecanoyl ⇌ CO2 + phosphatidylethanolamine ditetradecanoyl  (cytosol)

88. CDP-diacylglycerol synthetase (n-C14:1) (rxn08308), EC 2.7.7.41
   CTP + 1,2-ditetradec-7-enoyl-sn-glycerol 3-phosphate ⇌ PPi + CDP-1,2-ditetradec-7-enoylglycerol  (cytosol)

89. Phosphatidylglycerol synthase (n-C14:1) (rxn09110), EC 2.7.8.5
   Glycerol-3-phosphate + CDP-1,2-ditetradec-7-enoylglycerol ⇌ CMP + Phosphatidylglycerophosphate ditetradec-7-enoyl  (cytosol)

90. phosphatidylglycerol phosphate phosphatase (n-C14:1) (rxn09103), EC 3.1.3.27
   H2O + Phosphatidylglycerophosphate ditetradec-7-enoyl → Phosphate + H+ + Phosphatidylglycerol ditetradec-7-enoyl  (cytosol)

91. Phosphatidylserine syntase (n-C14:1) (rxn09207), EC 2.7.8.8
   L-Serine + CDP-1,2-ditetradec-7-enoylglycerol → CMP + H+ + phosphatidylserine ditetradec-7-enoyl  (cytosol)

92. Phosphatidylserine decarboxylase (n-C14:1) (rxn09199), EC 4.1.1.65
   2 H+ + phosphatidylserine ditetradec-7-enoyl ⇌ CO2 + phosphatidylethanolamine ditetradec-7-enoyl  (cytosol)

93. CDP-diacylglycerol synthetase (n-C16:0) (rxn08309), EC 2.7.7.41
   CTP + 1,2-dihexadecanoyl-sn-glycerol 3-phosphate ⇌ PPi + CDP-1,2-dihexadecanoylglycerol  (cytosol)

94. Phosphatidylglycerol synthase (n-C16:0) (rxn09111), EC 2.7.8.5
   Glycerol-3-phosphate + CDP-1,2-dihexadecanoylglycerol → CMP + Phosphatidylglycerophosphate dihexadecanoyl  (cytosol)

95. phosphatidylglycerol phosphate phosphatase (n-C16:0) (rxn09104), EC 3.1.3.27
   H2O + Phosphatidylglycerophosphate dihexadecanoyl → Phosphate + H+ + Phosphatidylglycerol dihexadecanoyl  (cytosol)

96. Phosphatidylserine syntase (n-C16:0) (rxn09208), EC 2.7.8.8
   L-Serine + CDP-1,2-dihexadecanoylglycerol → CMP + H+ + phosphatidylserine dihexadecanoyl  (cytosol)

97. Phosphatidylserine decarboxylase (n-C16:0) (rxn09200), EC 4.1.1.65
   2 H+ + phosphatidylserine dihexadecanoyl ⇌ CO2 + phosphatidylethanolamine dihexadecanoyl  (cytosol)

98. CDP-diacylglycerol synthetase (n-C16:1) (rxn08310), EC 2.7.7.41
   CTP + 1,2-dihexadec-9-enoyl-sn-glycerol 3-phosphate ⇌ PPi + CDP-1,2-dihexadec-9-enoylglycerol  (cytosol)

99. Phosphatidylglycerol synthase (n-C16:1) (rxn09112), EC 2.7.8.5
   Glycerol-3-phosphate + CDP-1,2-dihexadec-9-enoylglycerol ⇌ CMP + Phosphatidylglycerophosphate dihexadec-9-enoyl  (cytosol)

100. phosphatidylglycerol phosphate phosphatase (n-C16:1) (rxn09105), EC 3.1.3.27
   H2O + Phosphatidylglycerophosphate dihexadec-9-enoyl → Phosphate + H+ + Phosphatidylglycerol dihexadec-9-enoyl  (cytosol)

101. Phosphatidylserine syntase (n-C16:1) (rxn09209), EC 2.7.8.8
   L-Serine + CDP-1,2-dihexadec-9-enoylglycerol → CMP + H+ + phosphatidylserine dihexadec-9-enoyl  (cytosol)

102. Phosphatidylserine decarboxylase (n-C16:1) (rxn09201), EC 4.1.1.65
   2 H+ + phosphatidylserine dihexadec-9-enoyl ⇌ CO2 + phosphatidylethanolamine dihexadec-9enoyl  (cytosol)

103. CDP-diacylglycerol synthetase (n-C18:0) (rxn08311), EC 2.7.7.41
   CTP + 1,2-dioctadecanoyl-sn-glycerol 3-phosphate ⇌ PPi + CDP-1,2-dioctadecanoylglycerol  (cytosol)

104. Phosphatidylglycerol synthase (n-C18:0) (rxn09113), EC 2.7.8.5
   Glycerol-3-phosphate + CDP-1,2-dioctadecanoylglycerol ⇌ CMP + Phosphatidylglycerophosphate dioctadecanoyl  (cytosol)

105. phosphatidylglycerol phosphate phosphatase (n-C18:0) (rxn09106), EC 3.1.3.27
   H2O + Phosphatidylglycerophosphate dioctadecanoyl → Phosphate + H+ + Phosphatidylglycerol dioctadecanoyl  (cytosol)

106. Phosphatidylserine syntase (n-C18:0) (rxn09210), EC 2.7.8.8
   L-Serine + CDP-1,2-dioctadecanoylglycerol → CMP + H+ + phosphatidylserine dioctadecanoyl  (cytosol)

107. Phosphatidylserine decarboxylase (n-C18:0) (rxn09202), EC 4.1.1.65
   2 H+ + phosphatidylserine dioctadecanoyl ⇌ CO2 + phosphatidylethanolamine dioctadecanoyl  (cytosol)

108. CDP-diacylglycerol synthetase (n-C18:1) (rxn08312), EC 2.7.7.41
   CTP + 1,2-dioctadec-11-enoyl-sn-glycerol 3-phosphate ⇌ PPi + CDP-1,2-dioctadec-11-enoylglycerol  (cytosol)

109. Phosphatidylglycerol synthase (n-C18:1) (rxn09114), EC 2.7.8.5
   Glycerol-3-phosphate + CDP-1,2-dioctadec-11-enoylglycerol ⇌ CMP + Phosphatidylglycerophosphate dioctadec-11-enoyl  (cytosol)

110. phosphatidylglycerol phosphate phosphatase (n-C18:1) (rxn09107), EC 3.1.3.27
   H2O + Phosphatidylglycerophosphate dioctadec-11-enoyl → Phosphate + H+ + Phosphatidylglycerol dioctadec-11-enoyl  (cytosol)

111. Phosphatidylserine syntase (n-C18:1) (rxn09211), EC 2.7.8.8
   L-Serine + CDP-1,2-dioctadec-11-enoylglycerol → CMP + H+ + phosphatidylserine dioctadec-11-enoyl  (cytosol)

112. Phosphatidylserine decarboxylase (n-C18:1) (rxn09203), EC 4.1.1.65
   2 H+ + phosphatidylserine dioctadec-11-enoyl ⇌ CO2 + phosphatidylethanolamine dioctadec-11-enoyl  (cytosol)

113. ribonucleoside-triphosphate reductase (CTP) (flavodoxin) (rxn09237)
   CTP + flavodoxin (reduced) ⇌ H2O + dCTP + flavodoxin (oxidized)  (cytosol)

114. flavodoxin reductase (NADPH) (rxn08519), EC 1.18.1.2
   NADPH + H+ + flavodoxin (oxidized) ⇌ NADP + flavodoxin (reduced)  (cytosol)

115. ribonucleoside-triphosphate reductase (ATP) (flavodoxin) (rxn09235)
   ATP + flavodoxin (reduced) ⇌ H2O + dATP + flavodoxin (oxidized)  (cytosol)

116. rxn90003, EC 2.7.2.3
   H+ + dATP + 3-Phosphoglycerate ⇌ dADP + 1,3-Bisphospho-D-glycerate  (cytosol)

117. 3-Phospho-D-glyceroyl phosphate phosphohydrolase (rxn01103), EC 3.6.1.7
   H2O + 1,3-Bisphospho-D-glycerate → Phosphate + 2 H+ + 3-Phosphoglycerate  (cytosol)

118. rxn90002, EC 2.7.2.3
   H+ + 3-Phosphoglycerate + dGTP ⇌ 1,3-Bisphospho-D-glycerate + dGDP  (cytosol)

119. mevalonate kinase (ctp) (rxn09616), EC 2.7.1.36
   CTP + Mevalonic acid → CDP + 5-phosphomevalonate  (cytosol)

120. phosphopantothenate-cysteine ligase (rxn10003), EC 6.3.2.5
   CTP + L-Cysteine + 4-phosphopantothenate → Phosphate + H+ + CDP + (R)-4'-Phosphopantothenoyl-L-cysteine  (cytosol)

121. isoheptadecanoyl-phosphatidate cytidylyltransferase (rxn10220), EC 2.7.7.41
   CTP + 1,2-diisoheptadecanoyl-sn-glycerol 3-phosphate ⇌ PPi + CDP-1,2-diisoheptadecanoylglycerol  (cytosol)

122. isoheptadecanoyl-CDPdiacylglycerol-serine O-phosphatidyltransferase (rxn10226), EC 2.7.8.8
   L-Serine + CDP-1,2-diisoheptadecanoylglycerol → CMP + H+ + Diisoheptadecanoylphosphatidylserine  (cytosol)

123. isoheptadecanoyl-CDPdiacylglycerol:sn-glycerol-3-phosphate 3-phosphatidyltransferase (rxn10259), EC 2.7.8.5
   Glycerol-3-phosphate + CDP-1,2-diisoheptadecanoylglycerol → CMP + Diisoheptadecanoylphosphatidylglycerophosphate  (cytosol)

124. isoheptadecanoyl-Phosphatidylglycerophosphate phosphohydrolase (rxn10265), EC 3.1.3.27
   H2O + Diisoheptadecanoylphosphatidylglycerophosphate → Phosphate + H+ + Diisoheptadecanoylphosphatidylglycerol  (cytosol)

125. anteisoheptadecanoyl-phosphatidate cytidylyltransferase (rxn10221), EC 2.7.7.41
   CTP + 1,2-dianteisoheptadecanoyl-sn-glycerol 3-phosphate ⇌ PPi + CDP-1,2-dianteisoheptadecanoylglycerol  (cytosol)

126. anteisoheptadecanoyl-CDPdiacylglycerol-serine O-phosphatidyltransferase (rxn10227), EC 2.7.8.8
   L-Serine + CDP-1,2-dianteisoheptadecanoylglycerol → CMP + H+ + Dianteisoheptadecanoylphosphatidylserine  (cytosol)

127. anteisoheptadecanoyl-CDPdiacylglycerol:sn-glycerol-3-phosphate 3-phosphatidyltransferase (rxn10260), EC 2.7.8.5
   Glycerol-3-phosphate + CDP-1,2-dianteisoheptadecanoylglycerol → CMP + Dianteisoheptadecanoylphosphatidylglycerophosphate  (cytosol)

128. anteisoheptadecanoyl-Phosphatidylglycerophosphate phosphohydrolase (rxn10266), EC 3.1.3.27
   H2O + Dianteisoheptadecanoylphosphatidylglycerophosphate → Phosphate + H+ + Dianteisoheptadecanoylphosphatidylglycerol  (cytosol)

129. isotetradecanoyl-phosphatidate cytidylyltransferase (rxn10222), EC 2.7.7.41
   CTP + 1,2-diisotetradecanoyl-sn-glycerol 3-phosphate ⇌ PPi + CDP-1,2-diisotetradecanoylglycerol  (cytosol)

130. isotetradecanoyl-CDPdiacylglycerol-serine O-phosphatidyltransferase (rxn10228), EC 2.7.8.8
   L-Serine + CDP-1,2-diisotetradecanoylglycerol → CMP + H+ + Diisotetradecanoylphosphatidylserine  (cytosol)

131. isotetradecanoyl-CDPdiacylglycerol:sn-glycerol-3-phosphate 3-phosphatidyltransferase (rxn10261), EC 2.7.8.5
   Glycerol-3-phosphate + CDP-1,2-diisotetradecanoylglycerol → CMP + Diisotetradecanoylphosphatidylglycerophosphate  (cytosol)

132. isotetradecanoyl-Phosphatidylglycerophosphate phosphohydrolase (rxn10267), EC 3.1.3.27
   H2O + Diisotetradecanoylphosphatidylglycerophosphate → Phosphate + H+ + Diisotetradecanoylphosphatidylglycerol  (cytosol)

133. isopentadecanoyl-phosphatidate cytidylyltransferase (rxn10223), EC 2.7.7.41
   CTP + 1,2-diisopentadecanoyl-sn-glycerol 3-phosphate ⇌ PPi + CDP-1,2-diisopentadecanoylglycerol  (cytosol)

134. isopentadecanoyl-CDPdiacylglycerol-serine O-phosphatidyltransferase (rxn10229), EC 2.7.8.8
   L-Serine + CDP-1,2-diisopentadecanoylglycerol → CMP + H+ + Diisopentadecanoylphosphatidylserine  (cytosol)

135. isopentadecanoyl-CDPdiacylglycerol:sn-glycerol-3-phosphate 3-phosphatidyltransferase (rxn10262), EC 2.7.8.5
   Glycerol-3-phosphate + CDP-1,2-diisopentadecanoylglycerol → CMP + Diisopentadecanoylphosphatidylglycerophosphate  (cytosol)

136. isopentadecanoyl-Phosphatidylglycerophosphate phosphohydrolase (rxn10268), EC 3.1.3.27
   H2O + Diisopentadecanoylphosphatidylglycerophosphate → Phosphate + H+ + Diisopentadecanoylphosphatidylglycerol  (cytosol)

137. anteisopentadecanoyl-phosphatidate cytidylyltransferase (rxn10224), EC 2.7.7.41
   CTP + 1,2-dianteisopentadecanoyl-sn-glycerol 3-phosphate ⇌ PPi + CDP-1,2-dianteisopentadecanoylglycerol  (cytosol)

138. anteisopentadecanoyl-CDPdiacylglycerol-serine O-phosphatidyltransferase (rxn10230), EC 2.7.8.8
   L-Serine + CDP-1,2-dianteisopentadecanoylglycerol → CMP + H+ + Dianteisopentadecanoylphosphatidylserine  (cytosol)

139. anteisopentadecanoyl-CDPdiacylglycerol:sn-glycerol-3-phosphate 3-phosphatidyltransferase (rxn10263), EC 2.7.8.5
   Glycerol-3-phosphate + CDP-1,2-dianteisopentadecanoylglycerol → CMP + Dianteisopentadecanoylphosphatidylglycerophosphate  (cytosol)

140. anteisopentadecanoyl-Phosphatidylglycerophosphate phosphohydrolase (rxn10269), EC 3.1.3.27
   H2O + Dianteisopentadecanoylphosphatidylglycerophosphate → Phosphate + H+ + Dianteisopentadecanoylphosphatidylglycerol  (cytosol)

141. isohexadecanoyl-phosphatidate cytidylyltransferase (rxn10225), EC 2.7.7.41
   CTP + 1,2-diisohexadecanoyl-sn-glycerol 3-phosphate ⇌ PPi + CDP-1,2-diisohexadecanoylglycerol  (cytosol)

142. isohexadecanoyl-CDPdiacylglycerol-serine O-phosphatidyltransferase (rxn10231), EC 2.7.8.8
   L-Serine + CDP-1,2-diisohexadecanoylglycerol → CMP + H+ + Diisohexadecanoylphosphatidylserine  (cytosol)

143. isohexadecanoyl-CDPdiacylglycerol:sn-glycerol-3-phosphate 3-phosphatidyltransferase (rxn10264), EC 2.7.8.5
   Glycerol-3-phosphate + CDP-1,2-diisohexadecanoylglycerol → CMP + Diisohexadecanoylphosphatidylglycerophosphate  (cytosol)

144. isohexadecanoyl-Phosphatidylglycerophosphate phosphohydrolase (rxn10270), EC 3.1.3.27
   H2O + Diisohexadecanoylphosphatidylglycerophosphate → Phosphate + H+ + Diisohexadecanoylphosphatidylglycerol  (cytosol)

145. D-Glucose-6-phosphate ketol-isomerase (rxn00558), EC 5.3.1.9
   D-glucose-6-phosphate ⇌ D-fructose-6-phosphate  (cytosol)

146. D-Mannose-6-phosphate ketol-isomerase (rxn00559), EC 5.3.1.8
   D-mannose-6-phosphate ⇌ D-fructose-6-phosphate  (cytosol)

147. trans-1,2-dihydrobenzene-1,2-diol:NADP+ oxidoreductase (rxn00585), EC 1.3.1.20
   NADP + trans-1,2-Dihydrobenzene-1,2-diol → NADPH + H+ + Catechol  (cytosol)

148. 6-Phospho-beta-D-glucosyl-(1,4)-D-gluxose glucohydrolase (rxn00608), EC 3.2.1.86
   H2O + cellobiose 6-phoshate → D-Glucose + D-glucose-6-phosphate  (cytosol)

149. Amylomaltase (maltohexaose) (rxn08129), EC 2.4.1.25
   Maltose + Maltohexaose ⇌ D-Glucose + Maltoheptaose  (cytosol)

150. Glucokinase (rxn09502), EC 2.7.1.2
   ATP + D-Glucose → ADP + beta-D-Glucose 6-phosphate  (cytosol)

151. beta-glucosidase (methyl-alpha-D-glucoside) (rxn09978), EC 3.2.1.21
   H2O + alpha-Methyl-D-glucoside ⇌ D-Glucose + Methanol  (cytosol)

152. beta-glucosidase (rxn09979), EC 3.2.1.21
   H2O + beta-Methylglucoside ⇌ D-Glucose + Methanol  (cytosol)

153. Protein-L-glutamate-O4-methyl-ester acylhydrolase (rxn06196), EC 3.1.1.61
   H2O + Protein glutamate methyl ester ⇌ H+ + Methanol + Protein glutamate  (cytosol)

154. S-Adenosyl-L-methionine:protein-L-glutamate O-methyltransferase (rxn06195), EC 2.1.1.80
   S-Adenosyl-L-methionine + Protein glutamate → S-Adenosyl-homocysteine + Protein glutamate methyl ester  (cytosol)

155. Glycerophosphodiester glycerophosphohydrolase (rxn00622), EC 3.1.4.46
   H2O + Glycerophosphodiester → Alcohol + Glycerol-3-phosphate  (cytosol)

156. thiol-containing-reductant:hydroperoxide oxidoreductase (rxn12013), EC 1.11.1.15
   H2O + Alcohol + R-S-S-R → 2 RSH + ROOH  (cytosol)

157. thiol-containing-reductant:hydroperoxide oxidoreductase (rxn07199), EC 1.11.1.15
   2 RSH + ROOH ⇌ H2O + ROH + R-S-S-R  (cytosol)

158. G3POA_BS (rxn05269), EC 2.3.1.15
   Glycerol-3-phosphate + 0.1 Palmitoyl-CoA + 0.03 strcoa + 0.03 Myristoyl-CoA + 0.07 fa11coa + 0.17 fa12coa + 0.01 fa1coa + 0.2 fa3coa + 0.34 fa4coa + 0.05 fa6coa ⇌ CoA + 0.01 1ag3p_BS  (cytosol)

159. glycerol-3-phosphate O-acyltransferase (rxn10410), EC 2.3.1.15
   Glycerol-3-phosphate + 0.1 Palmitoyl-CoA + 0.03 strcoa + 0.03 Myristoyl-CoA + 0.07 Iso-C17:0 CoA + 0.17 Anteiso-C17:0 CoA + 0.01 Iso-C14:0 CoA + 0.2 Iso-C15:0 CoA + 0.34 Anteiso-C15:0 CoA + 0.05 Iso-C16:0 CoA ⇌ CoA + 0.01 1ag3p_BS  (cytosol)

160. glycerol-3-phosphate acyltransferase (C12:0) (rxn08546), EC 2.3.1.15
   Glycerol-3-phosphate + Dodecanoyl-ACP → ACP + 1-dodecanoyl-sn-glycerol 3-phosphate  (cytosol)

161. tetradecanoyl-ACP:[acyl-carrier-protein] transferase (rxn05457), EC 2.3.1.1
   CoA + Myristoyl-ACP ⇌ Myristoyl-CoA + ACP  (cytosol)

162. myristoyl-glycerol-3-phosphate O-acyltransferase (rxn10203), EC 2.3.1.15
   Glycerol-3-phosphate + Myristoyl-CoA → CoA + 1-tetradecanoyl-sn-glycerol 3-phosphate  (cytosol)

163. 1-tetradecanoyl-sn-glycerol 3-phosphate O-acyltransferase (n-C14:0) (rxn08084), EC 2.3.1.51
   Myristoyl-ACP + 1-tetradecanoyl-sn-glycerol 3-phosphate → ACP + 1,2-ditetradecanoyl-sn-glycerol 3-phosphate  (cytosol)